# Thiamine metabolism - Parolsenella catena
KEGG pathway pcat00730
Organism: Parolsenella catena (Prokaryotes > Bacteria > Actinomycetota > Parolsenella)
The steps and any description are KEGG's general ones. This genome's genes are matched to them by orthology.
Class: Metabolism > Metabolism of cofactors and vitamins

Reactions:
- Adenylyl-[sulfur-carrier protein] => Thiocarboxy-[sulfur-carrier protein]. [Enzyme]-S-sulfanylcysteine + Adenylyl-[sulfur-carrier protein] + Reduced acceptor <=> AMP + Thiocarboxy-[sulfur-carrier protein] + [Enzyme]-cysteine + Acceptor (R07461, EC 2.8.1.4). Catalysed by tRNA uracil 4-sulfurtransferase: thiI (Pcatena_07430).
- Thiamin monophosphate => Thiamine. Thiamin monophosphate + H2O <=> Thiamine + Orthophosphate (R02135, EC 3.1.3.100). Catalysed by ribosome biogenesis GTPase / thiamine phosphate phosphatase: rsgA (Pcatena_12670).
- Thiamine => Thiamin diphosphate. ATP + Thiamine <=> AMP + Thiamin diphosphate (R00619, EC 2.7.6.2). Catalysed by thiamine pyrophosphokinase: Pcatena_09150.
- Thiamin diphosphate => Thiamin monophosphate. Thiamin diphosphate + H2O <=> Thiamin monophosphate + Orthophosphate (R00615, EC 3.6.1.-). Catalysed by ribosome biogenesis GTPase / thiamine phosphate phosphatase: rsgA.
- Thiamin diphosphate => Thiamin triphosphate. Thiamin diphosphate + ADP <=> Thiamin triphosphate + AMP (R11319, EC 2.7.4.3). Catalysed by adenylate kinase: adk (Pcatena_02220).
- D-Glyceraldehyde 3-phosphate + Pyruvate => 1-Deoxy-D-xylulose 5-phosphate. Pyruvate + D-Glyceraldehyde 3-phosphate <=> 1-Deoxy-D-xylulose 5-phosphate + CO2 (R05636, EC 2.2.1.7). Catalysed by 1-deoxy-D-xylulose-5-phosphate synthase: dxs (Pcatena_03740).
- [Enzyme]-cysteine + L-Cysteine => [Enzyme]-S-sulfanylcysteine. [Enzyme]-cysteine + L-Cysteine <=> [Enzyme]-S-sulfanylcysteine + L-Alanine (R07460, EC 2.8.1.7). Catalysed by cysteine desulfurase: nifS_2 (Pcatena_08000), nifS_3 (Pcatena_10070).
